One subsystem of Gut microbiome atlas model msp_1501, a genome-scale metabolic model of unclassified Lachnospiraceae (metagenomic species pangenome msp_1501): 9 reactions.
The model file names no subsystems; reactions are grouped by the subsystem or pathway that their identifiers have in BiGG, VMH, KEGG or MetaCyc, so a group may be only a fragment of its pathway.

1. ATP:pyruvate,orthophosphate phosphotransferase, EC 2.7.9.1
   PPi + AMP + Phosphoenolpyruvate => ATP + Phosphate + Pyruvate + H+  (cytosol)

2. Acetyl-CoA:formate C-acetyltransferase, EC 2.3.1.54
   CoA + Pyruvate => Acetyl-CoA + Formate  (cytosol)

3. Acetyl-CoA hydrolase, EC 3.1.2.1
   H2O + Acetyl-CoA => CoA + Acetate + H+  (cytosol)

4. (S)-Malate:NADP+ oxidoreductase(oxaloacetate-decarboxylating), EC 1.1.1.38, 1.1.1.39, 1.1.1.40, 4.1.1.3
   NAD + L-Malate <=> NADH + CO2 + Pyruvate  (cytosol)

5. (S)-Malate:NADP+ oxidoreductase(oxaloacetate-decarboxylating), EC 1.1.1.38, 1.1.1.39, 1.1.1.40, 4.1.1.3
   NADP + L-Malate <=> NADPH + CO2 + Pyruvate  (cytosol)

6. (R)-Lactate:NAD+ oxidoreductase, EC 1.1.1.28
   NADH + Pyruvate + H+ => NAD + D-Lactate  (cytosol)

7. Oxaloacetate carboxy-lyase, EC 4.1.1.3
   Oxaloacetate + H+ => CO2 + Pyruvate  (cytosol)

8. NTP:pyruvate O2-phosphotransferase, EC 2.7.1.40
   Phosphoenolpyruvate + NDP => Pyruvate + NTP  (cytosol)

9. (R)-S-Lactoylglutathione methylglyoxal-lyase (isomerizing), EC 4.4.1.5
   (R)-S-Lactoylglutathione => GSH + 2-Oxopropanal  (cytosol)

Subsystem: Pyruvate metabolism